Polycyclic aromatic hydrocarbon degradation in Azospirillum sp. (strain B510)
Subsystem of Path2Models BMID000000141820, a genome-scale metabolic model of Azospirillum sp. (strain B510). It holds 1 reaction and 4 genes.
The model assigns no subsystems; reactions are grouped by the KEGG pathway of their KEGG reaction, so a group may be only a fragment of its pathway. Arrows are two-way because the pipeline did not curate directions.

- 2 H(+) + 3-carboxy-cis,cis-muconate(3-) <-> 3,4-dihydroxybenzoate + dioxygen in the intracellular. Protocatechuate:oxygen 3,4-oxidoreductase (decyclizing) (EC 1.13.11.3), encoded by AZL_d00460 or AZL_d00470 or MetaCyc_GBYD_5328_MONOMER or MetaCyc_GBYD_5329_MONOMER. KEGG R01631.

Genes: AZL_d00460, AZL_d00470, MetaCyc_GBYD_5328_MONOMER, MetaCyc_GBYD_5329_MONOMER